Organism: Lotus japonicus
Source: MapMan bin assignment (PLAZA 5.0)

Genes assigned to this bin (2):
- Lj3g0002122
- Lj4g0003124

MapMan bin: Protein homeostasis > ubiquitin-proteasome system > 26S proteasome > 19S regulatory particle > non-ATPase components > regulatory component RPN12
Identifier: 19.2.5.2.2.11
Parent bin: Protein homeostasis > ubiquitin-proteasome system > 26S proteasome > 19S regulatory particle > non-ATPase components
